UMP biosynthesis via de novo pathway in Marivita geojedonensis

Class: Pyrimidine metabolism. Proteins placed by automatic annotation (unreviewed entries).

Sub-pathway: (S)-dihydroorotate from bicarbonate
Step 1 of 3: carbamoyl-phosphate synthase (glutamine-hydrolyzing) (EC 6.3.5.5); glutaminase (EC 3.5.1.2). Genes: carA (MGEO_07285, A0A1X4NMT1)
  hydrogencarbonate + L-glutamine + 2 ATP + H2O = carbamoyl phosphate + L-glutamate + 2 ADP + phosphate + 2 H(+) [RHEA:18633]
  L-glutamine + H2O = L-glutamate + NH4(+) [RHEA:15889]
Step 1 of 3: carbamoyl-phosphate synthase (glutamine-hydrolyzing) (EC 6.3.5.5); carbamoyl-phosphate synthase (ammonia) (EC 6.3.4.16). Genes: carB (MGEO_18630, A0A1X4NDI5)
  hydrogencarbonate + L-glutamine + 2 ATP + H2O = carbamoyl phosphate + L-glutamate + 2 ADP + phosphate + 2 H(+) [RHEA:18633]
  hydrogencarbonate + NH4(+) + 2 ATP = carbamoyl phosphate + 2 ADP + phosphate + 2 H(+) [RHEA:18029]
Step 2 of 3: aspartate carbamoyltransferase (EC 2.1.3.2). Genes: pyrB (MGEO_01975, A0A1X4NR96)
  carbamoyl phosphate + L-aspartate = N-carbamoyl-L-aspartate + phosphate + H(+) [RHEA:20013]
Step 3 of 3: dihydroorotase (EC 3.5.2.3). Genes: pyrC (MGEO_11070, A0A1X4NKE9)
  (S)-dihydroorotate + H2O = N-carbamoyl-L-aspartate + H(+) [RHEA:24296]

Sub-pathway: orotate from (S)-dihydroorotate (quinone route)
Step 1 of 1: dihydroorotate dehydrogenase (quinone) (EC 1.3.5.2). Genes: MGEO_08410 (A0A1X4NM67)
  (S)-dihydroorotate + a quinone = orotate + a quinol [RHEA:30187]

Sub-pathway: UMP from orotate
Step 1 of 2: orotate phosphoribosyltransferase (EC 2.4.2.10). Genes: pyrE (MGEO_11045, A0A1X4NKF9)
  orotidine 5'-phosphate + diphosphate = orotate + 5-phospho-alpha-D-ribose 1-diphosphate [RHEA:10380]
Step 2 of 2: orotidine-5'-phosphate decarboxylase (EC 4.1.1.23). Genes: pyrF (MGEO_09465, A0A1X4NLC8)
  orotidine 5'-phosphate + H(+) = UMP + CO2 [RHEA:11596]
